One subsystem of EMBL GEMs Acinetobacter defluvii WCHA30, a genome-scale metabolic model of Acinetobacter defluvii WCHA30: 11 reactions and 8 genes.
The model file names no subsystems; reactions are grouped by the subsystem or pathway that their identifiers have in BiGG, VMH, KEGG or MetaCyc, so a group may be only a fragment of its pathway.

1. Murein D,D-carboxypeptidase (murein5p3p) (periplasm), EC 3.4.16.4
   H2O + Two linked disacharide pentapeptide and tripeptide murein units (uncrosslinked, middle of chain) -> D-Alanine + Two linked disacharide tetrapeptide and tripeptide murein units (uncrosslinked, middle of chain)  (periplasm)
   Genes: WP_065993586.1 or WP_089024815.1

2. Murein polymerizing transglycosylase
   2 Undecaprenyl-diphospho-N-acetylmuramoyl-(N-acetylglucosamine)-L-ala-D-glu-meso-2,6-diaminopimeloyl-D-ala-D-ala [cytosol] -> 2 H+ [cytosol] + 2 Undecaprenyl diphosphate [cytosol] + Two linked disacharide pentapeptide murein units (uncrosslinked, middle of chain) [periplasm]
   Genes: WP_065991985.1 or WP_065993306.1 or WP_065994900.1 or (WP_065991985.1 and WP_065994529.1) or (WP_065993306.1 and WP_065994529.1)

3. Murein crosslinking transpeptidase 1A:(A2pm->D-ala) (periplasm)
   Two linked disacharide pentapeptide murein units (uncrosslinked, middle of chain) -> D-Alanine + Two disacharide linked murein units, pentapeptide crosslinked tetrapeptide (A2pm->D-ala) (middle of chain)  (periplasm)
   Genes: WP_065991985.1 or WP_065993306.1 or WP_065993810.1 or WP_065994134.1

4. Murein D,D-carboxypeptidase (murein5px4p) (periplasm), EC 3.4.16.4
   H2O + Two disacharide linked murein units, pentapeptide crosslinked tetrapeptide (A2pm->D-ala) (middle of chain) -> D-Alanine + Two disacharide linked murein units, tetrapeptide corsslinked tetrapeptide (A2pm->D-ala) (middle of chain)  (periplasm)
   Genes: WP_065993586.1 or WP_089024815.1

5. Murein crosslinking transpeptidase 1B:(A2pm->A2pm) (periplasm)
   Two linked disacharide pentapeptide murein units (uncrosslinked, middle of chain) -> D-Alanyl-D-alanine + Two disacharide linked murein units, pentapeptide corsslinked tripeptide (A2pm->A2pm) (middle of chain)  (periplasm)
   Genes: WP_065991985.1 or WP_065993306.1

6. Murein L,D-carboxypeptidase (murein5px3p) (periplasm), EC 3.4.17.13
   H2O + Two disacharide linked murein units, pentapeptide corsslinked tripeptide (A2pm->A2pm) (middle of chain) -> D-Alanyl-D-alanine + Two disacharide linked murein units, tripeptide crosslinked tripeptide (A2pm->A2pm) (middle of chain)  (periplasm)

7. Murein D,D-carboxypeptidase (murein5p5p) (periplasm), EC 3.4.16.4
   H2O + Two linked disacharide pentapeptide murein units (uncrosslinked, middle of chain) -> D-Alanine + Two linked disacharide pentapeptide and tetrapeptide murein units (uncrosslinked, middle of chain)  (periplasm)
   Genes: WP_065993586.1 or WP_089024815.1

8. Murein D,D-carboxypeptidase (murein5p4p) (periplasm), EC 3.4.16.4
   H2O + Two linked disacharide pentapeptide and tetrapeptide murein units (uncrosslinked, middle of chain) -> D-Alanine + Two linked disacharide tetrapeptide murein units (uncrosslinked, middle of chain)  (periplasm)
   Genes: WP_065993586.1 or WP_089024815.1

9. Murein polymerizing transglycosylase 2 (three linked units)
   Undecaprenyl-diphospho-N-acetylmuramoyl-(N-acetylglucosamine)-L-ala-D-glu-meso-2,6-diaminopimeloyl-D-ala-D-ala [cytosol] + Two linked disacharide pentapeptide murein units (uncrosslinked, middle of chain) [periplasm] -> H+ [cytosol] + Undecaprenyl diphosphate [cytosol] + Three linked disacharide pentapeptide murein units (uncrosslinked, middle of chain) [periplasm]
   Genes: WP_065991985.1 or WP_065993306.1 or WP_065994900.1 or (WP_065991985.1 and WP_065994529.1) or (WP_065993306.1 and WP_065994529.1)

10. Murein crosslinking transpeptidase 1A:(A2pm->D-ala) (periplasm)
   Three linked disacharide pentapeptide murein units (uncrosslinked, middle of chain) -> 2 D-Alanine + Three disacharide linked murein units (pentapeptide crosslinked tetrapeptide (A2pm->D-ala) tetrapeptide corsslinked tetrapeptide (A2pm->D-ala)) (middle of chain)  (periplasm)
   Genes: WP_065991985.1 or WP_065993306.1 or WP_065993810.1 or WP_065994134.1

11. Murein D,D-carboxypeptidase (murein5px4px4p) (periplasm), EC 3.4.16.4
   H2O + Three disacharide linked murein units (pentapeptide crosslinked tetrapeptide (A2pm->D-ala) tetrapeptide corsslinked tetrapeptide (A2pm->D-ala)) (middle of chain) -> D-Alanine + Three disacharide linked murein units (tetrapeptide crosslinked tetrapeptide (A2pm->D-ala) & tetrapeptide corsslinked tetrapeptide (A2pm->D-ala)) (middle of chain)  (periplasm)
   Genes: WP_065993586.1 or WP_089024815.1

Genes: WP_065991985.1, WP_065993306.1, WP_065993810.1, WP_065994134.1, WP_065993586.1, WP_089024815.1, WP_065994900.1, WP_065994529.1

Subsystem: Murein Biosynthesis